Pathway: Novobiocin biosynthesis - Sporosarcina oncorhynchi
KEGG pathway sow00401
Organism: Sporosarcina oncorhynchi (Prokaryotes > Bacteria > Bacilli > Sporosarcina)
Derived from the reference map by orthology, which does not show that the pathway is active here.
Class: Metabolism > Biosynthesis of other secondary metabolites

Reactions:
- L-Tyrosine <=> 3-(4-Hydroxyphenyl)pyruvate. L-Tyrosine + 2-Oxoglutarate <=> 3-(4-Hydroxyphenyl)pyruvate + L-Glutamate (R00734, EC 2.6.1.1, 2.6.1.9). Catalysed by aspartate aminotransferase: QWT69_08220; histidinol-phosphate aminotransferase: hisC (QWT69_05065), hisC (QWT69_08335).
- Prephenate => 3-(4-Hydroxyphenyl)pyruvate. Prephenate + NAD+ <=> 3-(4-Hydroxyphenyl)pyruvate + CO2 + NADH + H+ (R01728, EC 1.3.1.12). Catalysed by prephenate dehydrogenase: QWT69_08330.
